Organism: Prasinoderma coloniale
Source: MapMan bin assignment (PLAZA 5.0)

Genes assigned to this bin (1):
- PRCOL_00003494

MapMan bin: Cell cycle organisation > DNA replication > elongation > DNA polymerase alpha complex > primase component POLA4
Identifier: 13.2.3.1.4
Parent bin: Cell cycle organisation > DNA replication > elongation > DNA polymerase alpha complex
